A KEGG organism pathway
Organism: Sphingomonas abietis (Prokaryotes > Bacteria > Alphaproteobacteria > Sphingomonas)
The steps and any description are KEGG's general ones. This genome's genes are matched to them by orthology.

[Genes]
PBT88_05735: 5-formyltetrahydrofolate cyclo-ligase [K01934; EC 6.3.3.2]
PBT88_03050: dihydrofolate reductase [K00287; EC 1.5.1.3]
PBT88_05165: serine hydroxymethyltransferase [K00600; EC 2.1.2.1]
PBT88_03055: thymidylate synthase [K00560; EC 2.1.1.45]
PBT88_05425: homocysteine S-methyltransferase family protein [K00548; EC 2.1.1.13]
metH (PBT88_05430): methionine synthase [K00548; EC 2.1.1.13]

This pathway is Folate transport and metabolism - Sphingomonas abietis.
KEGG pathway sabi04981
Class: Organismal Systems > Digestive system
